CDP-diacylglycerol biosynthesis in Odontophorus gujanensis

Class: Phospholipid metabolism. Proteins placed by automatic annotation (unreviewed entries).

Sub-pathway: CDP-diacylglycerol from sn-glycerol 3-phosphate
Step 3 of 3: phosphatidate cytidylyltransferase (EC 2.7.7.41). Genes: Cds1 (ODOGUJ_R11205, A0A7K9Y1E9)
  a 1,2-diacyl-sn-glycero-3-phosphate + CTP + H(+) = a CDP-1,2-diacyl-sn-glycerol + diphosphate [RHEA:16229]
  1-octadecanoyl-2-(9Z,12Z-octadecadienoyl)-sn-glycero-3-phosphate + CTP + H(+) = 1-octadecanoyl-2-(9Z,12Z-octadecadienoyl)-sn-glycero-3-cytidine-5'-diphosphate + diphosphate [RHEA:45660]
  1,2-di-(5Z,8Z,11Z,14Z)-eicosatetraenoyl-sn-glycero-3-phosphate + CTP + H(+) = 1,2-di-(5Z,8Z,11Z,14Z-eicosatetraenoyl)-sn-glycero-3-cytidine-5'-diphosphate + diphosphate [RHEA:45656]
  1,2-di-(9Z,12Z-octadecadienoyl)-sn-glycero-3-phosphate + CTP + H(+) = 1,2-di-(9Z,12Z-octadecadienoyl)-sn-glycero-3-cytidine-5'-diphosphate + diphosphate [RHEA:45672]
  1-octadecanoyl-2-(9Z-octadecenoyl)-sn-glycero-3-phosphate + CTP + H(+) = 1-octadecanoyl-2-(9Z-octadecenoyl)-sn-glycero-3-cytidine-5'-diphosphate + diphosphate [RHEA:45664]
  1-octadecanoyl-2-(5Z,8Z,11Z,14Z-eicosatetraenoyl)-sn-glycero-3-phosphate + CTP + H(+) = 1-octadecanoyl-2-(5Z,8Z,11Z,14Z-eicosatetraenoyl)-sn-glycero-3-cytidine-5'-diphosphate + diphosphate [RHEA:45648]
  1,2-di-(9Z-octadecenoyl)-sn-glycero-3-phosphate + CTP + H(+) = 1,2-di-(9Z-octadecenoyl)-sn-glycero-3-cytidine-5'-diphosphate + diphosphate [RHEA:45676]
  1-octadecanoyl-2-(4Z,7Z,10Z,13Z,16Z,19Z-docosahexaenoyl)-sn-glycero-3-phosphate + CTP + H(+) = 1-octadecanoyl-2-(4Z,7Z,10Z,13Z,16Z,19Z-docosahexaenoyl)-sn-glycero-3-cytidine-5'-diphosphate + diphosphate [RHEA:45668]
  1-hexadecanoyl-2-(5Z,8Z,11Z,14Z-eicosatetraenoyl)-sn-glycero-3-phosphate + CTP + H(+) = 1-hexadecanoyl-2-(5Z,8Z,11Z,14Z-eicosatetraenoyl)-sn-glycero-3-cytidine-5'-diphosphate + diphosphate [RHEA:45652]
Step 3 of 3: phosphatidate cytidylyltransferase (EC 2.7.7.41). Genes: Cds2 (ODOGUJ_R10822, A0A7K9Y6V7)
  a 1,2-diacyl-sn-glycero-3-phosphate + CTP + H(+) = a CDP-1,2-diacyl-sn-glycerol + diphosphate [RHEA:16229]
  1-octadecanoyl-2-(9Z-octadecenoyl)-sn-glycero-3-phosphate + CTP + H(+) = 1-octadecanoyl-2-(9Z-octadecenoyl)-sn-glycero-3-cytidine-5'-diphosphate + diphosphate [RHEA:45664]
  1-octadecanoyl-2-(9Z,12Z-octadecadienoyl)-sn-glycero-3-phosphate + CTP + H(+) = 1-octadecanoyl-2-(9Z,12Z-octadecadienoyl)-sn-glycero-3-cytidine-5'-diphosphate + diphosphate [RHEA:45660]
  1,2-di-(9Z,12Z-octadecadienoyl)-sn-glycero-3-phosphate + CTP + H(+) = 1,2-di-(9Z,12Z-octadecadienoyl)-sn-glycero-3-cytidine-5'-diphosphate + diphosphate [RHEA:45672]
  1,2-di-(5Z,8Z,11Z,14Z)-eicosatetraenoyl-sn-glycero-3-phosphate + CTP + H(+) = 1,2-di-(5Z,8Z,11Z,14Z-eicosatetraenoyl)-sn-glycero-3-cytidine-5'-diphosphate + diphosphate [RHEA:45656]
  1-hexadecanoyl-2-(5Z,8Z,11Z,14Z-eicosatetraenoyl)-sn-glycero-3-phosphate + CTP + H(+) = 1-hexadecanoyl-2-(5Z,8Z,11Z,14Z-eicosatetraenoyl)-sn-glycero-3-cytidine-5'-diphosphate + diphosphate [RHEA:45652]
  1-octadecanoyl-2-(5Z,8Z,11Z,14Z-eicosatetraenoyl)-sn-glycero-3-phosphate + CTP + H(+) = 1-octadecanoyl-2-(5Z,8Z,11Z,14Z-eicosatetraenoyl)-sn-glycero-3-cytidine-5'-diphosphate + diphosphate [RHEA:45648]
  1-octadecanoyl-2-(4Z,7Z,10Z,13Z,16Z,19Z-docosahexaenoyl)-sn-glycero-3-phosphate + CTP + H(+) = 1-octadecanoyl-2-(4Z,7Z,10Z,13Z,16Z,19Z-docosahexaenoyl)-sn-glycero-3-cytidine-5'-diphosphate + diphosphate [RHEA:45668]
  1,2-di-(9Z-octadecenoyl)-sn-glycero-3-phosphate + CTP + H(+) = 1,2-di-(9Z-octadecenoyl)-sn-glycero-3-cytidine-5'-diphosphate + diphosphate [RHEA:45676]

Not placed at a step:
Other members. Genes: Tamm41 (ODOGUJ_R12968, A0A7K9Z689)
